Adenosylcobalamin biosynthesis in Actinokineospora auranticolor

Class: Cofactor biosynthesis. Proteins placed by automatic annotation (unreviewed entries).

Sub-pathway: cob(II)yrinate a,c-diamide from precorrin-2 (aerobic route)
Step 9 of 10: hydrogenobyrinic acid a,c-diamide synthase (glutamine-hydrolyzing) (EC 6.3.5.9). Genes: cobB (CLV40_1419, A0A2S6GBQ3)
  hydrogenobyrinate + 2 L-glutamine + 2 ATP + 2 H2O = hydrogenobyrinate a,c-diamide + 2 L-glutamate + 2 ADP + 2 phosphate + 2 H(+) [RHEA:12544]

Sub-pathway: adenosylcobalamin from cob(II)yrinate a,c-diamide
Step 2 of 7: corrinoid adenosyltransferase (EC 2.5.1.17). Genes: CLV40_105312 (A0A2S6GTR8)
  2 cob(II)alamin + reduced [electron-transfer flavoprotein] + 2 ATP = 2 adenosylcob(III)alamin + 2 triphosphate + oxidized [electron-transfer flavoprotein] + 3 H(+) [RHEA:28671]
  2 cob(II)yrinate a,c diamide + reduced [electron-transfer flavoprotein] + 2 ATP = 2 adenosylcob(III)yrinate a,c-diamide + 2 triphosphate + oxidized [electron-transfer flavoprotein] + 3 H(+) [RHEA:11528]
Step 5 of 7: adenosylcobinamide-phosphate guanylyltransferase (EC 2.7.7.62); adenosylcobinamide kinase (EC 2.7.1.156). Genes: CLV40_1325 (A0A2S6GCZ2)
  adenosylcob(III)inamide phosphate + GTP + H(+) = adenosylcob(III)inamide-GDP + diphosphate [RHEA:22712]
  adenosylcob(III)inamide + GTP = adenosylcob(III)inamide phosphate + GDP + H(+) [RHEA:15765]
  adenosylcob(III)inamide + ATP = adenosylcob(III)inamide phosphate + ADP + H(+) [RHEA:15769]
Step 7 of 7: adenosylcobinamide-GDP ribazoletransferase (EC 2.7.8.26). Genes: cobS (CLV40_1324, A0A2S6GD81)
  alpha-ribazole 5'-phosphate + adenosylcob(III)inamide-GDP = adenosylcob(III)alamin 5'-phosphate + GMP + H(+) [RHEA:23560]
  alpha-ribazole + adenosylcob(III)inamide-GDP = adenosylcob(III)alamin + GMP + H(+) [RHEA:16049]

Not placed at a step:
Other members. Genes: CLV40_1414 (A0A2S6GBI7), CLV40_1415 (A0A2S6GBI9), CLV40_1413 (A0A2S6GBJ1), cobD (CLV40_12835, A0A2S6GDV9), CLV40_12364 (A0A2S6GFE9), CLV40_12365 (A0A2S6GFF8), cobQ (CLV40_12377, A0A2S6GFG9), CLV40_101138 (A0A2S6H0C5), CLV40_101137 (A0A2S6H0J3)
